# Phytohormone action > abscisic acid > biosynthesis > xanthoxin oxidase (ABA2)

Organism: Oryza sativa Japonica Group
Source: MapMan bin assignment (MapMan store resource 541)

Genes assigned to this bin (1):
- LOC4334535 (zerumbone synthase)

Identifier: 11.1.1.5
Parent bin: Phytohormone action > abscisic acid > biosynthesis
